Organism: Mycolicibacterium llatzerense. Proteins placed by automatic annotation (unreviewed entries).

Member: coproporphyrinogen III oxidase (coproporphyrin-forming) (EC 1.3.3.15). Genes: TL10_15305 (A0A0D1LCT9)
  coproporphyrinogen III + 3 O2 = coproporphyrin III + 3 H2O2 [RHEA:43436]
Member: coproporphyrin ferrochelatase (EC 4.99.1.9). Genes: cpfC (TL10_22635, A0A0D1JQC0)
  Fe-coproporphyrin III + 2 H(+) = coproporphyrin III + Fe(2+) [RHEA:49572]

Pathway: protoheme biosynthesis (porphyrin-containing compound metabolism) in Mycolicibacterium llatzerense.
